A KEGG organism pathway
Organism: Desulfovibrio piger (Prokaryotes > Bacteria > Thermodesulfobacteriota > Desulfovibrio)
Projected from a reference pathway through KEGG orthologs, so not all of it need apply to this organism.
Only part of this genome's gene assignments is listed here.

Genes:
DESPIGER_0908: Phospho-N-acetylmuramoyl-pentapeptide-transferase [K01000; EC 2.7.8.13]

This pathway is Vancomycin resistance - Desulfovibrio piger.
KEGG pathway dpg01502
Class: Human Diseases > Drug resistance: antimicrobial
